AMP biosynthesis via de novo pathway in Nocardia arthritidis

Class: Purine metabolism. Proteins placed by automatic annotation (unreviewed entries).

Sub-pathway: AMP from IMP
Step 1 of 2: adenylosuccinate synthase (EC 6.3.4.4). Genes: purA (F5544_28290, A0A6G9YJZ5), purA (F5544_42640, A0A6G9YTJ8)
  IMP + L-aspartate + GTP = N(6)-(1,2-dicarboxyethyl)-AMP + GDP + phosphate + 2 H(+) [RHEA:15753]
Step 2 of 2: adenylosuccinate lyase (EC 4.3.2.2). Genes: F5544_03020 (A0A6G9Y643)
  N(6)-(1,2-dicarboxyethyl)-AMP = fumarate + AMP [RHEA:16853]
  (2S)-2-[5-amino-1-(5-phospho-beta-D-ribosyl)imidazole-4-carboxamido]succinate = 5-amino-1-(5-phospho-beta-D-ribosyl)imidazole-4-carboxamide + fumarate [RHEA:23920]
